MapMan bin: Protein homeostasis > ubiquitin-proteasome system > 26S proteasome > 20S core particle > beta-type components > component beta type-4
Species: Allium sativum
Database: MapMan bin assignment (PLAZA 5.0)
Identifier: 19.2.5.1.2.4
Parent bin: Protein homeostasis > ubiquitin-proteasome system > 26S proteasome > 20S core particle > beta-type components

Genes assigned to this bin (3):
- Asa2G04494
- Asa4G04773
- Asa8G05681
